Carotenoid biosynthesis in Muribaculaceae bacterium sp4 (metagenomic species pangenome msp_1546)
Subsystem of Gut microbiome atlas model msp_1546, a genome-scale metabolic model of Muribaculaceae bacterium sp4 (metagenomic species pangenome msp_1546). It holds 5 reactions.
The model file names no subsystems; reactions are grouped by the subsystem or pathway that their identifiers have in BiGG, VMH, KEGG or MetaCyc, so a group may be only a fragment of its pathway.

1. rxn07352, EC 2.1.1.-
   S-Adenosyl-L-methionine + 3,4-Dehydrorhodopin → S-Adenosyl-homocysteine + H+ + Anhydrorhodovibrin  (cytosol)

2. rxn07355, EC 2.1.1.-
   S-Adenosyl-L-methionine + Hydroxyspirilloxanthin → S-Adenosyl-homocysteine + H+ + Spirilloxanthin  (cytosol)

3. rxn07358, EC 2.1.1.-
   S-Adenosyl-L-methionine + Rhodopin → S-Adenosyl-homocysteine + H+ + 3,4-Dihydroanhydrorhodovibrin  (cytosol)

4. rxn07360, EC 2.1.1.-
   S-Adenosyl-L-methionine + 3',4'-Dihydrorhodovibrin → S-Adenosyl-homocysteine + H+ + 3,4,3',4'-Tetrahydrospirilloxanthin  (cytosol)

5. rxn07366, EC 2.1.1.-
   S-Adenosyl-L-methionine + Demethylspheroidene → S-Adenosyl-homocysteine + H+ + Spheroidene  (cytosol)